Citrate cycle (TCA cycle) - Acinetobacter defluvii
KEGG pathway adv00020
Organism: Acinetobacter defluvii (Prokaryotes > Bacteria > other Gammaproteobacteria > Acinetobacter)
The steps and any description are KEGG's general ones. This genome's genes are matched to them by orthology.
Class: Metabolism > Carbohydrate metabolism

[Citrate cycle (TCA cycle, Krebs cycle) (module M00009, complete in this genome)]
1. Acetyl-CoA + Oxaloacetate <=> Citrate. Citrate + CoA <=> Acetyl-CoA + H2O + Oxaloacetate (R00351, EC 2.3.3.1, 2.3.3.5). Catalysed by citrate synthase: gltA (DJ533_06690); 2-methylcitrate synthase: prpC (DJ533_08350).
2. Citrate <=> Isocitrate. Citrate <=> cis-Aconitate + H2O (R01325, EC 4.2.1.3). Catalysed by aconitate hydratase 2 / 2-methylisocitrate dehydratase: DJ533_08050; aconitate hydratase A / 2-methylisocitrate dehydratase: acnA (DJ533_16295). Then: Isocitrate <=> cis-Aconitate + H2O (R01900, EC 4.2.1.3). Catalysed by aconitate hydratase 2 / 2-methylisocitrate dehydratase: DJ533_08050; aconitate hydratase A / 2-methylisocitrate dehydratase: acnA. Alternatively: Citrate <=> Isocitrate (R01324, EC 4.2.1.3). Catalysed by aconitate hydratase 2 / 2-methylisocitrate dehydratase: DJ533_08050; aconitate hydratase A / 2-methylisocitrate dehydratase: acnA.
3. Isocitrate => 2-Oxoglutarate. Isocitrate + NADP+ <=> Oxalosuccinate + NADPH + H+ (R01899, EC 1.1.1.42). Catalysed by isocitrate dehydrogenase: DJ533_05555, DJ533_12350. Then: Oxalosuccinate <=> 2-Oxoglutarate + CO2 (R00268, EC 1.1.1.42). Catalysed by isocitrate dehydrogenase: DJ533_05555, DJ533_12350. Alternatively: Isocitrate + NADP+ <=> 2-Oxoglutarate + CO2 + NADPH + H+ (R00267, EC 1.1.1.42). Catalysed by isocitrate dehydrogenase: DJ533_05555, DJ533_12350.
4. 2-Oxoglutarate + Enzyme N6-(lipoyl)lysine => [Dihydrolipoyllysine-residue succinyltransferase] S-succinyldihydrolipoyllysine. 2-Oxoglutarate + Thiamin diphosphate <=> 3-Carboxy-1-hydroxypropyl-ThPP + CO2 (R00621, EC 1.2.4.2). Catalysed by 2-oxoglutarate dehydrogenase E1 component: DJ533_06715. Then: 3-Carboxy-1-hydroxypropyl-ThPP + Enzyme N6-(lipoyl)lysine <=> [Dihydrolipoyllysine-residue succinyltransferase] S-succinyldihydrolipoyllysine + Thiamin diphosphate (R03316, EC 1.2.4.2). Catalysed by 2-oxoglutarate dehydrogenase E1 component: DJ533_06715. Alternatively: 2-Oxoglutarate + Enzyme N6-(lipoyl)lysine <=> [Dihydrolipoyllysine-residue succinyltransferase] S-succinyldihydrolipoyllysine + CO2 (R01700, EC 1.2.4.2). Catalysed by 2-oxoglutarate dehydrogenase E1 component: DJ533_06715.
5. [Dihydrolipoyllysine-residue succinyltransferase] S-succinyldihydrolipoyllysine <=> Succinyl-CoA + Enzyme N6-(dihydrolipoyl)lysine. Succinyl-CoA + Enzyme N6-(dihydrolipoyl)lysine <=> CoA + [Dihydrolipoyllysine-residue succinyltransferase] S-succinyldihydrolipoyllysine (R02570, EC 2.3.1.61). Catalysed by 2-oxoglutarate dehydrogenase E2 component (dihydrolipoamide succinyltransferase): odhB (DJ533_06720).
6. Enzyme N6-(dihydrolipoyl)lysine <=> Enzyme N6-(lipoyl)lysine. Enzyme N6-(dihydrolipoyl)lysine + NAD+ <=> Enzyme N6-(lipoyl)lysine + NADH + H+ (R07618, EC 1.8.1.4). Catalysed by dihydrolipoyl dehydrogenase: lpdA (DJ533_06725), DJ533_15925.
7. Succinyl-CoA <=> Succinate. ATP + Succinate + CoA <=> ADP + Orthophosphate + Succinyl-CoA (R00405, EC 6.2.1.5). Catalysed by succinyl-CoA synthetase alpha subunit: sucD (DJ533_06735); succinyl-CoA synthetase beta subunit: sucC (DJ533_06730). Alternatively: Succinyl-CoA + Acetate <=> Acetyl-CoA + Succinate (R10343, EC 2.8.3.18). Catalysed by succinyl-CoA:acetate CoA-transferase: DJ533_08800, DJ533_17660.
8. Succinate <=> Fumarate. Quinone + Succinate <=> Hydroquinone + Fumarate (R02164, EC 1.3.5.1). Catalysed by succinate dehydrogenase flavoprotein subunit: DJ533_06705; succinate dehydrogenase iron-sulfur subunit: DJ533_06710; succinate dehydrogenase cytochrome b subunit: sdhC (DJ533_00965), sdhC (DJ533_06695); succinate dehydrogenase membrane anchor subunit: sdhD (DJ533_06700).
9. Fumarate <=> (S)-Malate. (S)-Malate <=> Fumarate + H2O (R01082, EC 4.2.1.2). Catalysed by fumarate hydratase, class I: DJ533_16375; fumarate hydratase, class II: fumC (DJ533_09440).
10. (S)-Malate => Oxaloacetate. (S)-Malate + NAD+ <=> Oxaloacetate + NADH + H+ (R00342, EC 1.1.1.37). Catalysed by malate dehydrogenase: DJ533_05255. Alternatively: (S)-Malate + Quinone <=> Oxaloacetate + Hydroquinone (R00361, EC 1.1.5.4). Catalysed by malate dehydrogenase (quinone): mqo (DJ533_08065).

[Pyruvate oxidation, pyruvate => acetyl-CoA (module M00307, complete in this genome)]
1. Pyruvate + Thiamin diphosphate => 2-(alpha-Hydroxyethyl)thiamine diphosphate. Pyruvate + Thiamin diphosphate <=> 2-(alpha-Hydroxyethyl)thiamine diphosphate + CO2 (R00014, EC 1.2.4.1). Catalysed by pyruvate dehydrogenase E1 component: aceE (DJ533_03050).
2. 2-(alpha-Hydroxyethyl)thiamine diphosphate + Enzyme N6-(lipoyl)lysine <=> [Dihydrolipoyllysine-residue acetyltransferase] S-acetyldihydrolipoyllysine + Thiamin diphosphate (R03270, EC 1.2.4.1). Catalysed by pyruvate dehydrogenase E1 component: aceE.
3. [Dihydrolipoyllysine-residue acetyltransferase] S-acetyldihydrolipoyllysine <=> Acetyl-CoA + Enzyme N6-(dihydrolipoyl)lysine. Acetyl-CoA + Enzyme N6-(dihydrolipoyl)lysine <=> CoA + [Dihydrolipoyllysine-residue acetyltransferase] S-acetyldihydrolipoyllysine (R02569, EC 2.3.1.12). Catalysed by pyruvate dehydrogenase E2 component (dihydrolipoyllysine-residue acetyltransferase): DJ533_03055.
- Alternative to steps 1-3: Pyruvate => Acetyl-CoA. Pyruvate + CoA + NAD+ <=> Acetyl-CoA + CO2 + NADH + H+ (R00209, EC 1.2.1.104). Catalysed by pyruvate dehydrogenase E1 component: aceE; dihydrolipoyl dehydrogenase: lpdA, DJ533_15925; pyruvate dehydrogenase E2 component (dihydrolipoyllysine-residue acetyltransferase): DJ533_03055.
4. Enzyme N6-(dihydrolipoyl)lysine <=> Enzyme N6-(lipoyl)lysine. Reaction R07618 (lpdA, DJ533_15925), as in step 6 of module M00009.

[Further reactions]
- Oxaloacetate => Phosphoenolpyruvate. GTP + Oxaloacetate <=> GDP + Phosphoenolpyruvate + CO2 (R00431, EC 4.1.1.32). Catalysed by phosphoenolpyruvate carboxykinase (GTP): DJ533_14110.
- Oxaloacetate => Phosphoenolpyruvate. ITP + Oxaloacetate <=> IDP + Phosphoenolpyruvate + CO2 (R00726, EC 4.1.1.32). Catalysed by phosphoenolpyruvate carboxykinase (GTP): DJ533_14110.

[Modules complete in this genome]
- Citrate cycle, first carbon oxidation, oxaloacetate => 2-oxoglutarate (M00010)
- Citrate cycle, second carbon oxidation, 2-oxoglutarate => oxaloacetate (M00011)
- Gluconeogenesis, oxaloacetate => fructose-6P (M00003)
- Citrate cycle (TCA cycle, Krebs cycle) (M00009)
- Pyruvate oxidation, pyruvate => acetyl-CoA (M00307)
- Methylcitrate cycle (M00982)
